Folate biosynthesis - Aeromonas allosaccharophila
KEGG pathway aall00790
Organism: Aeromonas allosaccharophila (Prokaryotes > Bacteria > other Gammaproteobacteria > Aeromonas)
Projected from a reference pathway through KEGG orthologs, so not all of it need apply to this organism.
Class: Metabolism > Metabolism of cofactors and vitamins

## Tetrahydrofolate biosynthesis, GTP => THF (module M00126, complete in this genome)
1. GTP => Formamidopyrimidine nucleoside triphosphate. GTP + H2O <=> Formamidopyrimidine nucleoside triphosphate (R00428, EC 3.5.4.16). Catalysed by GTP cyclohydrolase IA: folE (I6G90_08930).
2. Formamidopyrimidine nucleoside triphosphate => 2,5-Diaminopyrimidine nucleoside triphosphate. Formamidopyrimidine nucleoside triphosphate + H2O <=> 2,5-Diaminopyrimidine nucleoside triphosphate + Formate (R05046, EC 3.5.4.16). Catalysed by GTP cyclohydrolase IA: folE.
3. 2,5-Diaminopyrimidine nucleoside triphosphate <=> 2,5-Diamino-6-(5'-triphosphoryl-3',4'-trihydroxy-2'-oxopentyl)-amino-4-oxopyrimidine (R05048, EC 3.5.4.16). Catalysed by GTP cyclohydrolase IA: folE.
4. 2,5-Diamino-6-(5'-triphosphoryl-3',4'-trihydroxy-2'-oxopentyl)-amino-4-oxopyrimidine => 7,8-Dihydroneopterin 3'-triphosphate. 7,8-Dihydroneopterin 3'-triphosphate + H2O <=> 2,5-Diamino-6-(5'-triphosphoryl-3',4'-trihydroxy-2'-oxopentyl)-amino-4-oxopyrimidine (R04639, EC 3.5.4.16). Catalysed by GTP cyclohydrolase IA: folE.
5. 7,8-Dihydroneopterin 3'-triphosphate => Dihydroneopterin phosphate. 7,8-Dihydroneopterin 3'-triphosphate + H2O <=> Dihydroneopterin phosphate + Diphosphate (R04638, EC 3.6.1.67). Catalysed by dihydroneopterin triphosphate diphosphatase: I6G90_00760.
6. Dihydroneopterin phosphate => 7,8-Dihydroneopterin. Reaction R04621. No gene is listed for this step.
* Alternative to steps 5-6: 7,8-Dihydroneopterin 3'-triphosphate => 7,8-Dihydroneopterin. 7,8-Dihydroneopterin 3'-triphosphate + 3 H2O <=> 7,8-Dihydroneopterin + 3 Orthophosphate (R04620, EC 3.1.3.1). Catalysed by alkaline phosphatase: I6G90_02520, I6G90_02525.
7. 7,8-Dihydroneopterin => 6-(Hydroxymethyl)-7,8-dihydropterin. 7,8-Dihydroneopterin <=> Glycolaldehyde + 6-(Hydroxymethyl)-7,8-dihydropterin (R03504, EC 4.1.2.25). Catalysed by 7,8-dihydroneopterin aldolase/epimerase/oxygenase: folB (I6G90_13825).
8. 6-(Hydroxymethyl)-7,8-dihydropterin => 6-Hydroxymethyl-7,8-dihydropterin diphosphate. ATP + 6-(Hydroxymethyl)-7,8-dihydropterin <=> AMP + 6-Hydroxymethyl-7,8-dihydropterin diphosphate (R03503, EC 2.7.6.3). Catalysed by 2-amino-4-hydroxy-6-hydroxymethyldihydropteridine diphosphokinase: folK (I6G90_12380), folK (I6G90_13830), I6G90_17245.
9. From the product of step 7: 6-(Hydroxymethyl)-7,8-dihydropterin => Dihydropteroate. 6-(Hydroxymethyl)-7,8-dihydropterin + 4-Aminobenzoate <=> Dihydropteroate + H2O (R03066, EC 2.5.1.15). Catalysed by dihydropteroate synthase: folP (I6G90_11795).
10. From the product of step 8: 6-Hydroxymethyl-7,8-dihydropterin diphosphate => Dihydropteroate. 6-Hydroxymethyl-7,8-dihydropterin diphosphate + 4-Aminobenzoate <=> Diphosphate + Dihydropteroate (R03067, EC 2.5.1.15). Catalysed by dihydropteroate synthase: folP.
11. Dihydropteroate => Dihydrofolate. ATP + Dihydropteroate + L-Glutamate <=> ADP + Orthophosphate + Dihydrofolate (R02237, EC 6.3.2.12, 6.3.2.17). Catalysed by dihydrofolate synthase / folylpolyglutamate synthase: folC (I6G90_07285).
12. Dihydrofolate <=> Tetrahydrofolate. Tetrahydrofolate + NAD+ <=> Dihydrofolate + NADH + H+ (R00936, EC 1.5.1.3). Catalysed by dihydrofolate reductase: folA (I6G90_20930); dihydromonapterin reductase / dihydrofolate reductase: I6G90_17240. Alternatively: Tetrahydrofolate + NADP+ <=> Dihydrofolate + NADPH + H+ (R00939, EC 1.5.1.3). Catalysed by dihydrofolate reductase: folA; dihydromonapterin reductase / dihydrofolate reductase: I6G90_17240.

## Molybdenum cofactor biosynthesis, GTP => molybdenum cofactor (module M00880, complete in this genome)
1. GTP => (8S)-3',8-Cyclo-7,8-dihydroguanosine 5'-triphosphate. GTP + S-Adenosyl-L-methionine + Reduced acceptor <=> (8S)-3',8-Cyclo-7,8-dihydroguanosine 5'-triphosphate + 5'-Deoxyadenosine + L-Methionine + Acceptor (R09394, EC 4.1.99.22). Catalysed by GTP 3',8-cyclase: moaA (I6G90_09025).
2. (8S)-3',8-Cyclo-7,8-dihydroguanosine 5'-triphosphate => Precursor Z. (8S)-3',8-Cyclo-7,8-dihydroguanosine 5'-triphosphate + H2O <=> Precursor Z + Diphosphate (R11372, EC 4.6.1.17). Catalysed by cyclic pyranopterin monophosphate synthase: moaC (I6G90_08980).
3. Precursor Z => Molybdopterin. Precursor Z + 2 Thiocarboxy-[sulfur-carrier protein] <=> Molybdopterin + 2 Sulfur-carrier protein (R09395, EC 2.8.1.12). Catalysed by molybdopterin synthase catalytic subunit: moaE (I6G90_08970).
4. Molybdopterin => Adenylated molybdopterin. ATP + Molybdopterin <=> Diphosphate + Adenylated molybdopterin (R09726, EC 2.7.7.75). Catalysed by molybdopterin adenylyltransferase: moaB (I6G90_08985); molybdopterin adenylyltransferase: mog (I6G90_20910).
5. Adenylated molybdopterin => Molybdoenzyme molybdenum cofactor. Adenylated molybdopterin + Molybdate <=> Molybdoenzyme molybdenum cofactor + AMP + H2O (R09735, EC 2.10.1.1). Catalysed by molybdopterin molybdotransferase: moeA (I6G90_08935), I6G90_10135.

## PreQ1 biosynthesis, GTP => 7-Aminomethyl-7-deazaguanine (module M00988, partly present)
1. GTP => Formamidopyrimidine nucleoside triphosphate. Reaction R00428 (folE), as in step 1 of module M00126.
2. Formamidopyrimidine nucleoside triphosphate => 2,5-Diaminopyrimidine nucleoside triphosphate. Reaction R05046 (folE), as in step 2 of module M00126.
3. 2,5-Diaminopyrimidine nucleoside triphosphate => 2,5-Diamino-6-(5'-triphosphoryl-3',4'-trihydroxy-2'-oxopentyl)-amino-4-oxopyrimidine. Reaction R05048 (folE), as in step 3 of module M00126.
4. 2,5-Diamino-6-(5'-triphosphoryl-3',4'-trihydroxy-2'-oxopentyl)-amino-4-oxopyrimidine => 7,8-Dihydroneopterin 3'-triphosphate. Reaction R04639 (folE), as in step 4 of module M00126.
5. 7,8-Dihydroneopterin 3'-triphosphate => 6-Carboxy-5,6,7,8-tetrahydropterin. Reaction R09959. No gene is listed for this step.
6. 6-Carboxy-5,6,7,8-tetrahydropterin => 7-Carboxy-7-carbaguanine. 6-Carboxy-5,6,7,8-tetrahydropterin <=> 7-Carboxy-7-carbaguanine + Ammonia (R10002, EC 4.3.99.3). Catalysed by 7-carboxy-7-deazaguanine synthase: queE (I6G90_03555).
7. 7-Carboxy-7-carbaguanine => 7-Cyano-7-carbaguanine. 2 ATP + Ammonia + 7-Carboxy-7-carbaguanine <=> 2 AMP + 2 Diphosphate + 7-Cyano-7-carbaguanine (R09978, EC 6.3.4.20). Catalysed by 7-cyano-7-deazaguanine synthase: queC (I6G90_03550).
8. 7-Cyano-7-carbaguanine => 7-Aminomethyl-7-carbaguanine. 7-Aminomethyl-7-carbaguanine + 2 NADP+ <=> 7-Cyano-7-carbaguanine + 2 NADPH + 2 H+ (R07605, EC 1.7.1.13). Catalysed by 7-cyano-7-deazaguanine reductase: queF (I6G90_11205).

## Further reactions
* GTP => 2,5-Diamino-6-(5-phospho-D-ribosylamino)pyrimidin-4(3H)-one. GTP + 4 H2O <=> Formate + 2,5-Diamino-6-(5-phospho-D-ribosylamino)pyrimidin-4(3H)-one + 2 Orthophosphate (R00425, EC 3.5.4.25). Catalysed by GTP cyclohydrolase II: ribA (I6G90_03505); 3,4-dihydroxy 2-butanone 4-phosphate synthase / GTP cyclohydrolase II: I6G90_20165.
* 7,8-Dihydroneopterin => 7,8-Dihydroxanthopterin. 7,8-Dihydroneopterin + Oxygen <=> 7,8-Dihydroxanthopterin + Formate + Glycolaldehyde (R11037, EC 1.13.11.81). Catalysed by 7,8-dihydroneopterin aldolase/epimerase/oxygenase: folB.
* 7,8-Dihydroneopterin <=> 7,8-Dihydromonapterin (R11073, EC 5.1.99.8). Catalysed by 7,8-dihydroneopterin aldolase/epimerase/oxygenase: folB.
* 7,8-Dihydromonapterin => 5,6,7,8-Tetrahydromonapterin. 5,6,7,8-Tetrahydromonapterin + NADP+ <=> 7,8-Dihydromonapterin + NADPH + H+ (R11019, EC 1.5.1.50). Catalysed by dihydromonapterin reductase / dihydrofolate reductase: I6G90_17240.
* 4-(beta-D-Ribofuranosyl)aniline 5'-phosphate + 6-Hydroxymethyl-7,8-dihydropterin diphosphate => N-[(7,8-Dihydropterin-6-yl)methyl]-4-(beta-D-ribofuranosyl)aniline 5'-phosphate. 6-Hydroxymethyl-7,8-dihydropterin diphosphate + 4-(beta-D-Ribofuranosyl)aniline 5'-phosphate <=> N-[(7,8-Dihydropterin-6-yl)methyl]-4-(beta-D-ribofuranosyl)aniline 5'-phosphate + Diphosphate (R10339, EC 2.5.1.105). Catalysed by 7,8-dihydropterin-6-yl-methyl-4-(beta-D-ribofuranosyl)aminobenzene 5'-phosphate synthase: I6G90_17210.
* Dihydrofolate <=> Folate. Dihydrofolate + NAD+ <=> Folate + NADH + H+ (R02235, EC 1.5.1.3). Catalysed by dihydrofolate reductase: folA.
* Folate => Tetrahydrofolate. Tetrahydrofolate + 2 NAD+ <=> Folate + 2 NADH + 2 H+ (R00937, EC 1.5.1.3). Catalysed by dihydrofolate reductase: folA.
* Tetrahydrofolate <=> THF-L-glutamate. ATP + Tetrahydrofolate + L-Glutamate <=> ADP + Orthophosphate + THF-L-glutamate (R00942, EC 6.3.2.17). Catalysed by dihydrofolate synthase / folylpolyglutamate synthase: folC.
* Folate => Tetrahydrofolate. Tetrahydrofolate + 2 NADP+ <=> Folate + 2 NADPH + 2 H+ (R00940, EC 1.5.1.3). Catalysed by dihydrofolate reductase: folA.
* Dihydrofolate <=> Folate. Dihydrofolate + NADP+ <=> Folate + NADPH + H+ (R02236, EC 1.5.1.3). Catalysed by dihydrofolate reductase: folA.
* Tetrahydrobiopterin => 4a-Hydroxytetrahydrobiopterin. L-Phenylalanine + Tetrahydrobiopterin + Oxygen <=> L-Tyrosine + 4a-Hydroxytetrahydrobiopterin (R07211, EC 1.14.16.1). Catalysed by phenylalanine-4-hydroxylase: I6G90_03695.
* 4a-Hydroxytetrahydrobiopterin => Dihydrobiopterin. 4a-Hydroxytetrahydrobiopterin <=> Dihydrobiopterin + H2O (R04734, EC 4.2.1.96). Catalysed by 4a-hydroxytetrahydrobiopterin dehydratase: I6G90_03700.
* 7,8-Dihydrobiopterin => Tetrahydrobiopterin. Tetrahydrobiopterin + NADP+ <=> 7,8-Dihydrobiopterin + NADPH + H+ (R11765, EC 1.5.1.3). Catalysed by dihydrofolate reductase: folA.
* Molybdoenzyme molybdenum cofactor => Guanylyl molybdenum cofactor. Molybdoenzyme molybdenum cofactor + GTP <=> Guanylyl molybdenum cofactor + Diphosphate (R11581, EC 2.7.7.77). Catalysed by molybdenum cofactor guanylyltransferase: mobA (I6G90_10130).
* Molybdoenzyme molybdenum cofactor => Cytidylyl molybdenum cofactor. Molybdoenzyme molybdenum cofactor + CTP <=> Cytidylyl molybdenum cofactor + Diphosphate (R11582, EC 2.7.7.76). Catalysed by molybdenum cofactor cytidylyltransferase: I6G90_04215.
* Chorismate => 4-Amino-4-deoxychorismate. Chorismate + L-Glutamine <=> 4-Amino-4-deoxychorismate + L-Glutamate (R01716, EC 2.6.1.85). Catalysed by para-aminobenzoate synthetase component II: I6G90_10585; para-aminobenzoate synthetase component I: pabB (I6G90_04490).
* 4-Amino-4-deoxychorismate => 4-Aminobenzoate. 4-Amino-4-deoxychorismate <=> 4-Aminobenzoate + Pyruvate (R05553, EC 4.1.3.38). Catalysed by 4-amino-4-deoxychorismate lyase: pabC (I6G90_05330).
* THF-polyglutamate <=> THF-polyglutamate. ATP + THF-polyglutamate(n) + L-Glutamate <=> ADP + Orthophosphate + THF-polyglutamate(n+1) (R04241, EC 6.3.2.17). Catalysed by dihydrofolate synthase / folylpolyglutamate synthase: folC.

## Modules complete in this genome
* Tetrahydrofolate biosynthesis, GTP => THF (M00126)
* Molybdenum cofactor biosynthesis, GTP => molybdenum cofactor (M00880)
